Organism: Flavobacterium segetis. Proteins placed by automatic annotation (unreviewed entries).

Member: thymidylate synthase (EC 2.1.1.45). Genes: thyA (SAMN05444396_102154, A0A1M5F5P8)
  dUMP + (6R)-5,10-methylene-5,6,7,8-tetrahydrofolate = 7,8-dihydrofolate + dTMP [RHEA:12104]

Pathway: dTTP biosynthesis (pyrimidine metabolism) in Flavobacterium segetis.
